Organism: Schizosaccharomyces pombe

Inferred computationally, by protein orthology, from the curated human pathway; names of forms and residue numbers follow that pathway's proteins.

Steps, following the curated links (steps without a link are placed after those that make their inputs):

Reaction 1: Formation of MSH2:MSH3 Complex
Inputs: MSH2 + MSH3 + 2 ADP
Outputs: MSH2:MSH3:ADP
Compartment: nucleoplasm
Where:
  MSH2:MSH3:ADP = complex of MSH2, MSH3, 2 ADP
References, PMID: 8128251
Next: step 2

Reaction 2: MutSbeta binds insertion/deletion loop of 2 bases or more
Inputs: MSH2:MSH3:ADP + DNA containing IDL of 2 or more bases
Outputs: MSH2:MSH3:ADP:DNA containing IDL of 2 bases or more
Compartment: nucleoplasm
Where:
  MSH2:MSH3:ADP:DNA containing IDL of 2 bases or more = complex of MSH2:MSH3:ADP, DNA containing IDL of 2 or more bases
References, PMID: 19228687, 20571119, 11274057, 20160730, 22179786, 9677427, 8805365, 9294177

Reaction 3: DNA ligase I ligates single stranded nick in double stranded DNA
Inputs: ATP + DNA containing single strand nick (5' phosphate, 3' hydroxyl)
Outputs: PPi + AMP + Repaired double-stranded DNA
Compartment: nucleoplasm
Catalyst: LIG1 (cdc17), DNA ligase activity (EC 6.5.1)
References, PMID: 16143102, 16464020, 11698410, 21561855, 16855289, 16188885, 3004351

Members (3): cdc17, msh2, msh3

Name of the pathway: Mismatch repair (MMR) directed by MSH2:MSH3 (MutSbeta)
Reactome R-SPO-5358606; GO: mismatch repair (GO:0006298)

Part of: MMR

References, PMID: 11920679, 9671718, 9677427, 8805365, 9294177